Organism: Ahrensia marina. Proteins placed by automatic annotation (unreviewed entries).

Member: glycine hydroxymethyltransferase (EC 2.1.2.1); D-alanine 2-hydroxymethyltransferase (EC 2.1.2.7). Genes: glyA (SU32_06665, A0A0N0E809)
  (6R)-5,10-methylene-5,6,7,8-tetrahydrofolate + glycine + H2O = (6S)-5,6,7,8-tetrahydrofolate + L-serine [RHEA:15481]
  (6R)-5,10-methylene-5,6,7,8-tetrahydrofolate + D-alanine + H2O = 2-methylserine + (6S)-5,6,7,8-tetrahydrofolate [RHEA:10064]
Member: methylenetetrahydrofolate reductase (NADH) (EC 1.5.1.54); methylenetetrahydrofolate reductase [NAD(P)H] (EC 1.5.1.20). Genes: SU32_00605 (A0A0M9GQ58), SU32_06475 (A0A0N0E7Y5)
  (6S)-5-methyl-5,6,7,8-tetrahydrofolate + NAD(+) = (6R)-5,10-methylene-5,6,7,8-tetrahydrofolate + NADH + H(+) [RHEA:19821]
Member: formate--tetrahydrofolate ligase (EC 6.3.4.3). Genes: fhs (SU32_13350, A0A0N0VLE9)
  (6S)-5,6,7,8-tetrahydrofolate + formate + ATP = (6R)-10-formyltetrahydrofolate + ADP + phosphate [RHEA:20221]
Member: methenyltetrahydrofolate cyclohydrolase (EC 3.5.4.9); methylenetetrahydrofolate dehydrogenase (NADP(+)) (EC 1.5.1.5). Genes: folD (SU32_01725, A0A0M9GP42)
  (6R)-5,10-methenyltetrahydrofolate + H2O = (6R)-10-formyltetrahydrofolate + H(+) [RHEA:23700]
  (6R)-5,10-methylene-5,6,7,8-tetrahydrofolate + NADP(+) = (6R)-5,10-methenyltetrahydrofolate + NADPH [RHEA:22812]

Pathway: tetrahydrofolate interconversion (one-carbon metabolism) in Ahrensia marina.
